Fatty Acid Degradation in Methyloprofundus sedimenti WF1
Subsystem of EMBL GEMs Methyloprofundus sedimenti WF1, a genome-scale metabolic model of Methyloprofundus sedimenti WF1. It holds 3 reactions and 4 genes.
The model file names no subsystems; reactions are grouped by the subsystem or pathway that their identifiers have in BiGG, VMH, KEGG or MetaCyc, so a group may be only a fragment of its pathway.

- Crotonoyl-CoA + H+ + NADH -> Butanoyl-CoA + NAD+ in the cytosol. Acyl-CoA dehydrogenase (butanoyl-CoA) (EC 1.3.99.2), encoded by WP_080523618.1.
- H+ + Trans-Hex-2-enoyl-CoA + NADH -> Hexanoyl-CoA (n-C6:0CoA) + NAD+ in the cytosol. Acyl-CoA dehydrogenase (hexanoyl-CoA) (EC 1.3.1.44), encoded by WP_080523066.1 or WP_080523618.1.
- ATP + CoA + Tetradecanoate (n-C14:0) -> AMP + Diphosphate + Tetradecanoyl-CoA (n-C14:0CoA) in the cytosol. Fatty acid  CoA ligase  tetradecanoate, encoded by WP_080520994.1 or WP_080523660.1.